Prephenate biosynthesis in Deferribacter autotrophicus

Class: Metabolic intermediate biosynthesis. Proteins placed by automatic annotation (unreviewed entries).

Sub-pathway: prephenate from chorismate
Step 1 of 1: chorismate mutase (EC 5.4.99.5); prephenate dehydratase (EC 4.2.1.51). Genes: pheA (FHQ18_08495, A0A5A8F206)
  chorismate = prephenate [RHEA:13897]
  prephenate + H(+) = 3-phenylpyruvate + CO2 + H2O [RHEA:21648]
